Path2Models BMID000000141759: Ascorbate and aldarate metabolism
Organism: Dictyostelium discoideum AX4
3 reactions and 3 genes.
The model assigns no subsystems; reactions are grouped by the KEGG pathway of their KEGG reaction, so a group may be only a fragment of its pathway. Arrows are two-way because the pipeline did not curate directions.

reaction | equation | compartment | EC | gene rule | PMID
MNXR5727_i: 2,5-dioxopentanoate:NADP+ 5-oxidoreductase | H2O + NADP(+) + 2,5-dioxopentanoate <-> 2 H(+) + 2-oxoglutarate + NADPH | intracellular | 1.2.1.-, 1.2.1.26, 1.2.1.3 | DDB_G0290535 | -
MNXR3107_i: myo-Inositol:oxygen oxidoreductase | H(+) + H2O + D-glucopyranuronate <-> myo-inositol + dioxygen | intracellular | 1.13.99.1 | miox | -
MNXR31570_i: D-Glucuronolactone:NAD+ oxidoreductase | 3 H(+) + NADH(2-) + D-glucarate <-> D-glucurono-6,3-lactone + 2 H2O + NAD(+) | intracellular | 1.2.1.3 | DDB_G0276821 or DDB_G0290535 | -

Genes: DDB_G0290535, miox, DDB_G0276821